MapMan bin: Lipid metabolism > lipid A biosynthesis > UDP-3-O-acyl N-acetylglucosamine deacetylase (LpxC)
Species: Prasinoderma coloniale
Database: MapMan bin assignment (PLAZA 5.0)
Identifier: 5.6.2
Parent bin: Lipid metabolism > lipid A biosynthesis

Genes assigned to this bin (1):
- PRCOL_00001866
